Thiamine diphosphate biosynthesis in Thermofilum adornatum

Class: Cofactor biosynthesis. Proteins placed by automatic annotation (unreviewed entries).

Sub-pathway: thiamine diphosphate from thiamine phosphate
Step 1 of 1: thiamine-phosphate kinase (EC 2.7.4.16). Genes: thiL (N186_03355, S6A5G6)
  thiamine phosphate + ATP = thiamine diphosphate + ADP [RHEA:15913]

Not placed at a step:
Member: tRNA uracil 4-sulfurtransferase (EC 2.8.1.4). Genes: thiI (N186_02610, S5ZD24)
  [ThiI sulfur-carrier protein]-S-sulfanyl-L-cysteine + a uridine in tRNA + 2 reduced [2Fe-2S]-[ferredoxin] + ATP + H(+) = [ThiI sulfur-carrier protein]-L-cysteine + a 4-thiouridine in tRNA + 2 oxidized [2Fe-2S]-[ferredoxin] + AMP + diphosphate [RHEA:24176]
  [ThiS sulfur-carrier protein]-C-terminal Gly-Gly-AMP + S-sulfanyl-L-cysteinyl-[cysteine desulfurase] + AH2 = [ThiS sulfur-carrier protein]-C-terminal-Gly-aminoethanethioate + L-cysteinyl-[cysteine desulfurase] + A + AMP + 2 H(+) [RHEA:43340]
